RNA biosynthesis > transcriptional regulation > C2C2 transcription factor superfamily > transcription factor (YABBY)
Zea mays, MapMan bin assignment (MapMan store resource 537)

Identifier: 15.5.1.4
Parent bin: RNA biosynthesis > transcriptional regulation > C2C2 transcription factor superfamily

Genes assigned to this bin (14):
LOC100193442, LOC100193531, LOC100272921, LOC100273901, LOC100282346, LOC100283014, LOC100283120, LOC100502185, LOC103626034, LOC103645531, LOC542128, LOC542129, LOC542130, LOC542744
